One subsystem of EMBL GEMs Amycolatopsis australiensis DSM 44671, a genome-scale metabolic model of Amycolatopsis australiensis DSM 44671: 7 reactions and 5 genes.
The model file names no subsystems; reactions are grouped by the subsystem or pathway that their identifiers have in BiGG, VMH, KEGG or MetaCyc, so a group may be only a fragment of its pathway.

- CoA + H2O => 2 H+ + Pantetheine 4'-phosphate + Adenosine 3',5'-bisphosphate in the cytosol. Acyl Carrier Protein Synthase (EC 3.6.1.-), encoded by WP_072475768.1.
- 4-Amino-5-hydroxymethyl-2-methylpyrimidine + CTP => 4-Amino-2-methyl-5-phosphomethylpyrimidine + CDP + H+ in the cytosol. Hydroxymethylpyrimidine kinase (CTP), encoded by WP_072475980.1.
- 4-Amino-5-hydroxymethyl-2-methylpyrimidine + UTP => 4-Amino-2-methyl-5-phosphomethylpyrimidine + H+ + UDP in the cytosol. Hydroxymethylpyrimidine kinase (UTP), encoded by WP_072475980.1.
- 4-Amino-5-hydroxymethyl-2-methylpyrimidine + GTP => 4-Amino-2-methyl-5-phosphomethylpyrimidine + GDP + H+ in the cytosol. Hydroxymethylpyrimidine kinase (GTP), encoded by WP_072475980.1.
- D-4'-Phosphopantothenate + CTP + L-Cysteine => N-((R)-4-Phosphopantothenoyl)-L-cysteine + CDP + H+ + Phosphate in the cytosol. Phosphopantothenate-cysteine ligase (EC 6.3.2.5), encoded by WP_072480290.1.
- 2 S-Adenosyl-L-methionine + Coproporphyrinogen III + 2 NADPH + 2 Ferredoxin (oxidized form 4:2) => 2 CO2 + 2 5'-Deoxyadenosine + 2 H+ + 2 L-Methionine + 2 NADP+ + Protoporphyrinogen IX + 2 Ferredoxin (reduced form 4:2) in the cytosol. Oxygen Independent coproporphyrinogen-III oxidase, encoded by WP_072478669.1.
- 2-C-methyl-D-erythritol 2,4-cyclodiphosphate + H+ + Ferredoxin (reduced form 4:2) => 1-hydroxy-2-methyl-2-(E)-butenyl 4-diphosphate + H2O + Ferredoxin (oxidized form 4:2) in the cytosol. 2C-methyl-D-erythritol 2,4 cyclodiphosphate dehydratase, encoded by WP_072480891.1.

Subsystem: Vitamins and Cofactor Biosynthesis